# One carbon pool by folate - Paracoccus aestuarii
KEGG pathway paex00670
Organism: Paracoccus aestuarii (Prokaryotes > Bacteria > Alphaproteobacteria > Paracoccus)
Genes are placed on KEGG's reference pathway by orthology. The organism may not use every step.
Class: Metabolism > Metabolism of cofactors and vitamins

C1-unit interconversion, prokaryotes (module M00140, complete in this genome):
(1) Tetrahydrofolate <=> 5,10-Methylenetetrahydrofolate. 5,10-Methylenetetrahydrofolate + Glycine + H2O <=> Tetrahydrofolate + L-Serine (R00945, EC 2.1.2.1). Catalysed by glycine hydroxymethyltransferase: JHW48_10080.
(2) 5,10-Methylenetetrahydrofolate <=> 5,10-Methenyltetrahydrofolate. 5,10-Methylenetetrahydrofolate + NADP+ <=> 5,10-Methenyltetrahydrofolate + NADPH (R01220, EC 1.5.1.5). Catalysed by methylenetetrahydrofolate dehydrogenase (NADP+) / methenyltetrahydrofolate cyclohydrolase: folD (JHW48_12665).
(3) 5,10-Methenyltetrahydrofolate <=> 10-Formyltetrahydrofolate. 5,10-Methenyltetrahydrofolate + H2O <=> 10-Formyltetrahydrofolate + H+ (R01655, EC 3.5.4.9). Catalysed by methylenetetrahydrofolate dehydrogenase (NADP+) / methenyltetrahydrofolate cyclohydrolase: folD.
(4) 10-Formyltetrahydrofolate <=> Tetrahydrofolate. Tetrahydrofolate + Formate + ATP <=> ADP + Orthophosphate + 10-Formyltetrahydrofolate (R00943, EC 6.3.4.3). Catalysed by formate--tetrahydrofolate ligase: JHW48_06715.

Betaine biosynthesis, choline => betaine (module M00555, complete in this genome):
(1) Choline => Betaine aldehyde. Choline + Acceptor <=> Betaine aldehyde + Reduced acceptor (R01025, EC 1.1.99.1). Catalysed by choline dehydrogenase: betA (JHW48_09305).
(2) Betaine aldehyde => Betaine. Betaine aldehyde + NAD+ + H2O <=> Betaine + NADH + 2 H+ (R02565, EC 1.2.1.8). Catalysed by betaine-aldehyde dehydrogenase: betB (JHW48_09310). Alternatively: Betaine aldehyde + NADP+ + H2O <=> Betaine + NADPH + 2 H+ (R02566, EC 1.2.1.8). Catalysed by betaine-aldehyde dehydrogenase: betB.

Methionine degradation (module M00035, partly present):
(1) L-Methionine => S-Adenosyl-L-methionine. Orthophosphate + Diphosphate + S-Adenosyl-L-methionine <=> ATP + L-Methionine + H2O (R00177, EC 2.5.1.6). Catalysed by S-adenosylmethionine synthetase: JHW48_08750.
(2) S-Adenosyl-L-methionine => S-Adenosyl-L-homocysteine. S-Adenosyl-L-methionine + DNA cytosine <=> S-Adenosyl-L-homocysteine + 5-Methylcytosine in DNA (R04858, EC 2.1.1.37). Catalysed by DNA (cytosine-5)-methyltransferase 1: JHW48_18405.
(3) S-Adenosyl-L-homocysteine => L-Homocysteine. S-Adenosyl-L-homocysteine + H2O <=> Adenosine + L-Homocysteine (R00192, EC 3.13.2.1). Catalysed by adenosylhomocysteinase: JHW48_08755.
(4) L-Serine + L-Homocysteine => L-Cystathionine. Reaction R01290. No gene is listed for this step.

Further reactions:
  5-Methyltetrahydrofolate <=> Tetrahydrofolate. 5-Methyltetrahydrofolate + L-Homocysteine <=> Tetrahydrofolate + L-Methionine (R00946, EC 2.1.1.13). Catalysed by 5-methyltetrahydrofolate--homocysteine methyltransferase: bmt (JHW48_02310), JHW48_09120, metH (JHW48_09125).
  Tetrahydrofolate <=> 5,10-Methylenetetrahydrofolate. [Protein]-S8-aminomethyldihydrolipoyllysine + Tetrahydrofolate <=> Dihydrolipoylprotein + 5,10-Methylenetetrahydrofolate + Ammonia (R04125, EC 2.1.2.10). Catalysed by glycine cleavage system T protein (aminomethyltransferase): gcvT (JHW48_15360).
  5,10-Methylenetetrahydrofolate <=> Tetrahydrofolate. 5,10-Methylenetetrahydrofolate + dUMP + NADPH + H+ <=> Tetrahydrofolate + dTMP + NADP+ (R06613, EC 2.1.1.148). Catalysed by thymidylate synthase (FAD): JHW48_06815.
  5,10-Methylenetetrahydrofolate => 5-Methyltetrahydrofolate. 5-Methyltetrahydrofolate + NAD+ <=> 5,10-Methylenetetrahydrofolate + NADH + H+ (R07168, EC 1.5.1.54). Catalysed by methylenetetrahydrofolate reductase (NADH): metF (JHW48_02205).
  5,10-Methenyltetrahydrofolate => Folinic acid. Folinic acid <=> 5,10-Methenyltetrahydrofolate + H2O (R02300, EC 2.1.2.10). Catalysed by glycine cleavage system T protein (aminomethyltransferase): gcvT.
  5,10-Methenyltetrahydrofolate => Tetrahydrofolate. 5'-Phosphoribosylglycinamide + 5,10-Methenyltetrahydrofolate + H2O <=> 5'-Phosphoribosyl-N-formylglycinamide + Tetrahydrofolate (R04326, EC 2.1.2.2). Catalysed by phosphoribosylglycinamide formyltransferase 1: JHW48_10830.
  10-Formyltetrahydrofolate => Tetrahydrofolate. 10-Formyltetrahydrofolate + H2O <=> Formate + Tetrahydrofolate (R00944, EC 3.5.1.10). Catalysed by formyltetrahydrofolate deformylase: purU (JHW48_12775).
  10-Formyltetrahydrofolate <=> Tetrahydrofolate. 10-Formyltetrahydrofolate + 5'-Phosphoribosylglycinamide <=> Tetrahydrofolate + 5'-Phosphoribosyl-N-formylglycinamide (R04325, EC 2.1.2.2). Catalysed by phosphoribosylglycinamide formyltransferase 1: JHW48_10830.
  10-Formyltetrahydrofolate <=> Tetrahydrofolate. 10-Formyltetrahydrofolate + 1-(5'-Phosphoribosyl)-5-amino-4-imidazolecarboxamide <=> Tetrahydrofolate + 1-(5'-Phosphoribosyl)-5-formamido-4-imidazolecarboxamide (R04560, EC 2.1.2.3). Catalysed by phosphoribosylaminoimidazolecarboxamide formyltransferase / IMP cyclohydrolase: purH (JHW48_01105).

Other genes on the map:
  gcvP (JHW48_15350): aminomethyl-transferring glycine dehydrogenase [K00281; EC 1.4.4.2]
  lpdA (JHW48_06445): dihydrolipoyl dehydrogenase [K00382; EC 1.8.1.4]
  lpdA (JHW48_11035): dihydrolipoyl dehydrogenase [K00382; EC 1.8.1.4]
  JHW48_17260: dihydrolipoyl dehydrogenase [K00382; EC 1.8.1.4]
  gcvH (JHW48_15355): glycine cleavage system protein GcvH [K02437]

Modules complete in this genome:
  C1-unit interconversion, prokaryotes (M00140)
  Betaine biosynthesis, choline => betaine (M00555)
  Glycine cleavage system (M00621)
